Organism: Oryzias latipes. Proteins placed by automatic annotation (unreviewed entries).

Sub-pathway: 5-amino-1-(5-phospho-D-ribosyl)imidazole from N(2)-formyl-N(1)-(5-phospho-D-ribosyl)glycinamide
Step 2 of 2: phosphoribosylformylglycinamidine cyclo-ligase (EC 6.3.3.1); phosphoribosylamine--glycine ligase (EC 6.3.4.13); phosphoribosylglycinamide formyltransferase 1 (EC 2.1.2.2). Genes: gart (H2LPA7), GARS-AIRS-GART (Q76BF7)
  2-formamido-N(1)-(5-O-phospho-beta-D-ribosyl)acetamidine + ATP = 5-amino-1-(5-phospho-beta-D-ribosyl)imidazole + ADP + phosphate + H(+) [RHEA:23032]
  5-phospho-beta-D-ribosylamine + glycine + ATP = N(1)-(5-phospho-beta-D-ribosyl)glycinamide + ADP + phosphate + H(+) [RHEA:17453]
  N(1)-(5-phospho-beta-D-ribosyl)glycinamide + (6R)-10-formyltetrahydrofolate = N(2)-formyl-N(1)-(5-phospho-beta-D-ribosyl)glycinamide + (6S)-5,6,7,8-tetrahydrofolate + H(+) [RHEA:15053]

Sub-pathway: 5-amino-1-(5-phospho-D-ribosyl)imidazole-4-carboxamide from 5-amino-1-(5-phospho-D-ribosyl)imidazole-4-carboxylate
Step 2 of 2: adenylosuccinate lyase (EC 4.3.2.2). Genes: adsl (A0A3B3HBP5)
  (2S)-2-[5-amino-1-(5-phospho-beta-D-ribosyl)imidazole-4-carboxamido]succinate = 5-amino-1-(5-phospho-beta-D-ribosyl)imidazole-4-carboxamide + fumarate [RHEA:23920]
  N(6)-(1,2-dicarboxyethyl)-AMP = fumarate + AMP [RHEA:16853]

Sub-pathway: IMP from 5-formamido-1-(5-phospho-D-ribosyl)imidazole-4-carboxamide
Step 1 of 1: IMP cyclohydrolase (EC 3.5.4.10); phosphoribosylaminoimidazolecarboxamide formyltransferase (EC 2.1.2.3). Genes: atic (H2LFL7)
  IMP + H2O = 5-formamido-1-(5-phospho-D-ribosyl)imidazole-4-carboxamide [RHEA:18445]
  (6R)-10-formyltetrahydrofolate + 5-amino-1-(5-phospho-beta-D-ribosyl)imidazole-4-carboxamide = 5-formamido-1-(5-phospho-D-ribosyl)imidazole-4-carboxamide + (6S)-5,6,7,8-tetrahydrofolate [RHEA:22192]
  10-formyldihydrofolate + 5-amino-1-(5-phospho-beta-D-ribosyl)imidazole-4-carboxamide = 5-formamido-1-(5-phospho-D-ribosyl)imidazole-4-carboxamide + 7,8-dihydrofolate [RHEA:59144]

Sub-pathway: N(1)-(5-phospho-D-ribosyl)glycinamide from 5-phospho-alpha-D-ribose 1-diphosphate
Step 1 of 2: amidophosphoribosyltransferase (EC 2.4.2.14). Genes: ppat (H2L9A6)
  5-phospho-beta-D-ribosylamine + L-glutamate + diphosphate = 5-phospho-alpha-D-ribose 1-diphosphate + L-glutamine + H2O [RHEA:14905]

Not placed at a step:
Other members. Genes: paics (H2L9C4), pfas (H2MIR0)

Pathway: IMP biosynthesis via de novo pathway (purine metabolism) in Oryzias latipes.
